Chromatin organisation > post-translational histone modification > histone acetylation > NuA4 histone acetyltransferase complex > module shared with NuA4/SWR1 complexes > component ARP4
Brassica napus, MapMan bin assignment (PLAZA 5.0)

Identifier: 12.3.1.1.5.1
Parent bin: Chromatin organisation > post-translational histone modification > histone acetylation > NuA4 histone acetyltransferase complex > module shared with NuA4/SWR1 complexes

Genes assigned to this bin (4):
- C08p18620
- A06p14500
- C05p16720
- A08p30410
